Isoprenoid biosynthesis in Lysinibacter HNR

Genome GCF_029760935.1 (Actinomycetota); 11 of 18 orthologous groups present.

- GlpA, Glycerol-3-phosphate dehydrogenase (COG0578; EC 1.1.5.3): FrondiHNR_RS11470 (WP_279352909.1, 575 aa)
  a quinone + sn-glycerol 3-phosphate = dihydroxyacetone phosphate + a quinol
- GpsA, Glycerol-3-phosphate dehydrogenase (COG0240; EC 1.1.1.94): FrondiHNR_RS05635 (WP_279354263.1, 370 aa)
  (1) sn-glycerol 3-phosphate + NAD(+) = dihydroxyacetone phosphate + NADH + H(+). (2) sn-glycerol 3-phosphate + NADP(+) = dihydroxyacetone phosphate + NADPH + H(+)
- Idi, Isopentenyldiphosphate isomerase (COG1443; EC 5.3.3.2): FrondiHNR_RS07930 (WP_279352244.1, 179 aa)
  isopentenyl diphosphate = dimethylallyl diphosphate
- LldD, Isopentenyl-diphosphate delta-isomerase (COG1304; EC 5.3.3.2): FrondiHNR_RS12190 (WP_279353043.1, 421 aa)
  isopentenyl diphosphate = dimethylallyl diphosphate
- Dxr, 1-deoxy-D-xylulose 5-phosphate reductoisomerase (COG0743; EC 1.1.1.267): FrondiHNR_RS03410 (WP_279353850.1, 362 aa)
  2-C-methyl-D-erythritol 4-phosphate + NADP(+) = 1-deoxy-D-xylulose 5-phosphate + NADPH + H(+)
- IspA, Geranylgeranyl pyrophosphate synthase (COG0142; EC 2.5.1.10): FrondiHNR_RS07935 (WP_279352245.1, 375 aa), FrondiHNR_RS08305 (WP_279352317.1, 388 aa), FrondiHNR_RS11930 (WP_279352993.1, 357 aa)
  isopentenyl diphosphate + (2E)-geranyl diphosphate = (2E,6E)-farnesyl diphosphate + diphosphate
- IspD, 2-C-methyl-D-erythritol 4-phosphate cytidylyltransferase (COG1211; EC 2.7.7.60): FrondiHNR_RS04205 (WP_279354002.1, 405 aa)
  2-C-methyl-D-erythritol 4-phosphate + CTP + H(+) = 4-CDP-2-C-methyl-D-erythritol + diphosphate
- IspE, 4-diphosphocytidyl-2-C-methyl-D-erythritol 2-phosphate synthase (COG1947; EC 2.7.1.148): FrondiHNR_RS04390 (WP_279354033.1, 312 aa)
  4-CDP-2-C-methyl-D-erythritol + ATP = 4-CDP-2-C-methyl-D-erythritol 2-phosphate + ADP + H(+)
- IspF, 2-C-methyl-D-erythritol 2,4-cyclodiphosphate synthase (COG0245; EC 4.6.1.12): FrondiHNR_RS04205 (WP_279354002.1, 405 aa)
  4-CDP-2-C-methyl-D-erythritol 2-phosphate = 2-C-methyl-D-erythritol 2,4-cyclic diphosphate + CMP
- IspG, 4-hydroxy-3-methylbut-2-enyl diphosphate synthase IspG/GcpE (COG0821; EC 1.17.7.1;EC 1.17.7.3): FrondiHNR_RS03425 (WP_279353853.1, 386 aa)
  (2E)-4-hydroxy-3-methylbut-2-enyl diphosphate + 2 oxidized [2Fe-2S]-[ferredoxin] + H2O = 2-C-methyl-D-erythritol 2,4-cyclic diphosphate + 2 reduced [2Fe-2S]-[ferredoxin] + H(+); (2E)-4-hydroxy-3-methylbut-2-enyl diphosphate + oxidized [flavodoxin] + H2O + 2 H(+) = 2-C-methyl-D-erythritol 2,4-cyclic diphosphate + reduced [flavodoxin]
- IspH, 4-Hydroxy-3-methylbut-2-enyl diphosphate reductase IspH (COG0761; EC 1.17.7.4): FrondiHNR_RS05260 (WP_279354475.1, 344 aa)
  (1) isopentenyl diphosphate + 2 oxidized [2Fe-2S]-[ferredoxin] + H2O = (2E)-4-hydroxy-3-methylbut-2-enyl diphosphate + 2 reduced [2Fe-2S]-[ferredoxin] + 2 H(+). (2) dimethylallyl diphosphate + 2 oxidized [2Fe-2S]-[ferredoxin] + H2O = (2E)-4-hydroxy-3-methylbut-2-enyl diphosphate + 2 reduced [2Fe-2S]-[ferredoxin] + 2 H(+)
Not found in this genome: DAK1 (COG2376), GldA (COG0371), PksG (COG3425), HMG1 (COG1257), ERG12 (COG1577), ERG8 (COG3890), MVD1 (COG3407)
